Organism: Paracoccus halophilus. Proteins placed by automatic annotation (unreviewed entries).

Member: thymidylate synthase (FAD) (EC 2.1.1.148). Genes: thyX (IT41_11555, A0A099F1J4)
  dUMP + (6R)-5,10-methylene-5,6,7,8-tetrahydrofolate + NADPH + H(+) = dTMP + (6S)-5,6,7,8-tetrahydrofolate + NADP(+) [RHEA:29043]

Pathway: dTTP biosynthesis (pyrimidine metabolism) in Paracoccus halophilus.
